Teichoic acid biosynthesis in Aneurinibacillus danicus

Class: Cell wall biogenesis. Proteins placed by automatic annotation (unreviewed entries).

Member: N-acetylglucosaminyldiphosphoundecaprenol N-acetyl-beta-D-mannosaminyltransferase (EC 2.4.1.187). Genes: ADA01nite_25950 (A0A511V857)
  UDP-N-acetyl-alpha-D-mannosamine + N-acetyl-alpha-D-glucosaminyl-di-trans,octa-cis-undecaprenyl diphosphate = N-acetyl-beta-D-mannosaminyl-(1->4)-N-acetyl-alpha-D-glucosaminyl di-trans,octa-cis-undecaprenyl diphosphate + UDP + H(+) [RHEA:16053]
